Organism: Anthoceros agrestis
Source: MapMan bin assignment (PLAZA 5.0)

Genes assigned to this bin (1):
- AagrBONN_evm.TU.Sc2ySwM_368.375

MapMan bin: Cell wall organisation > cell wall proteins > hydroxyproline-rich glycoprotein activities > extensin activities > extensin glycosylation > extensin beta-1,2-arabinosyltransferase
Identifier: 21.4.1.3.3.2
Parent bin: Cell wall organisation > cell wall proteins > hydroxyproline-rich glycoprotein activities > extensin activities > extensin glycosylation
